One subsystem of EMBL GEMs Streptococcus plurextorum DSM 22810, a genome-scale metabolic model of Streptococcus plurextorum DSM 22810: 29 reactions and 9 genes.
The model file names no subsystems; reactions are grouped by the subsystem or pathway that their identifiers have in BiGG, VMH, KEGG or MetaCyc, so a group may be only a fragment of its pathway.

- Acetaldehyde [extracellular space] ⇌ Acetaldehyde [cytosol]. Acetaldehyde reversible transport, spontaneous (no gene).
- L-Alanine [extracellular space] + Sodium [extracellular space] → L-Alanine [cytosol] + Sodium [cytosol]. Alanine-Sodium symporter, encoded by WP_027971376.1.
- L-Arginine [extracellular space] + H+ [extracellular space] → L-Arginine [cytosol] + H+ [cytosol]. L arganine reversible transport via proton symport, encoded by WP_027972474.1 or WP_037622946.1.
- Butyrate (n-C4:0) [extracellular space] + H+ [extracellular space] ⇌ Butyrate (n-C4:0) [cytosol] + H+ [cytosol]. Butyrate transport via proton symport, reversible, no gene assigned.
- Benzoate [extracellular space] ⇌ Benzoate [cytosol]. Benzoate transport (diffusion), spontaneous (no gene).
- Choline [extracellular space] + H+ [extracellular space] ⇌ Choline [cytosol] + H+ [cytosol]. Choline transport via proton symport, no gene assigned.
- Citrate [extracellular space] + H+ [extracellular space] → Citrate [cytosol] + H+ [cytosol]. Citrate reversible transport via symport, encoded by WP_027972031.1.
- CO2 [extracellular space] ⇌ CO2 [cytosol]. CO2 transporter via diffusion, spontaneous (no gene).
- ATP [cytosol] + H2O [cytosol] + Meso-2,6-Diaminoheptanedioate [extracellular space] → Meso-2,6-Diaminoheptanedioate [cytosol] + ADP [cytosol] + H+ [cytosol] + Phosphate [cytosol]. M-diaminopimelic acid ABC transport, no gene assigned.
- Ethanolamine [extracellular space] ⇌ Ethanolamine [cytosol]. Ethanolamine transport via diffusion  extracellular, no gene assigned.
- Glycolate [extracellular space] + H+ [extracellular space] ⇌ Glycolate [cytosol] + H+ [cytosol]. Glycolate transport via proton symport, reversible, no gene assigned.
- Glycerol [cytosol] ⇌ Glycerol [extracellular space]. Glycerol transport via channel, encoded by WP_027971830.1.
- Guanine [extracellular space] + H+ [extracellular space] → Guanine [cytosol] + H+ [cytosol]. Guanine reversible transport via proton symport, encoded by WP_027971955.1.
- H2O [extracellular space] ⇌ H2O [cytosol]. H2O transport via diffusion, spontaneous (no gene).
- Hydrogen sulfide [extracellular space] ⇌ Hydrogen sulfide [cytosol]. H2St, spontaneous (no gene).
- Sodium [extracellular space] + Bicarbonate [extracellular space] ⇌ Bicarbonate [cytosol] + Sodium [cytosol]. HCO3 NAt, no gene assigned.
- H+ [extracellular space] + Hypoxanthine [extracellular space] → H+ [cytosol] + Hypoxanthine [cytosol]. Hypoxanthine reversible transport via proton symport, encoded by WP_027971955.1.
- H+ [extracellular space] + Potassium [extracellular space] → H+ [cytosol] + Potassium [cytosol]. Potassium reversible transport  via proton symport, encoded by WP_027970952.1 or WP_027971866.1.
- Nicotinamide [extracellular space] → Nicotinamide [cytosol]. Nicotinamide acid uptake, no gene assigned.
- Ammonium [extracellular space] ⇌ Ammonium [cytosol]. Ammonia reversible transport, spontaneous (no gene).
- NMN [extracellular space] → NMN [cytosol]. NMN permease, no gene assigned.
- O2 [extracellular space] ⇌ O2 [cytosol]. O2 transport  diffusion, spontaneous (no gene).
- Sodium [extracellular space] + (R)-Pantothenate [extracellular space] ⇌ Sodium [cytosol] + (R)-Pantothenate [cytosol]. Pantothenate sodium symporter, no gene assigned.
- Sodium [extracellular space] + L-Serine [extracellular space] → Sodium [cytosol] + L-Serine [cytosol]. L-serine via sodium symport, encoded by WP_027971090.1.
- Spermidine [cytosol] + H+ [extracellular space] → H+ [cytosol] + Spermidine [extracellular space]. Spermidine transport out via proton antiport, no gene assigned.
- H+ [extracellular space] + Succinate [extracellular space] ⇌ H+ [cytosol] + Succinate [cytosol]. Succinate transport via proton symport, no gene assigned.
- Sodium [extracellular space] + L-Threonine [extracellular space] → Sodium [cytosol] + L-Threonine [cytosol]. L-threonine  via sodium symport, encoded by WP_027971090.1.
- H+ [extracellular space] + Ornithine [extracellular space] → H+ [cytosol] + Ornithine [cytosol]. Orntithine reversible transport in via proton symport, encoded by WP_027972474.1.
- Ornithine [cytosol] + Putrescine [extracellular space] ⇌ Putrescine [cytosol] + Ornithine [extracellular space]. Putrescine/ornithine antiporter, no gene assigned.

Genes: WP_027971376.1, WP_027972474.1, WP_037622946.1, WP_027972031.1, WP_027971830.1, WP_027971955.1, WP_027970952.1, WP_027971866.1, WP_027971090.1

Subsystem: Transport, extracellular